A KEGG organism pathway
Organism: Aristophania vespae (Prokaryotes > Bacteria > Alphaproteobacteria > Aristophania)
Genes are placed on KEGG's reference pathway by orthology. The organism may not use every step.

## Reactions
D-Glucose 1-phosphate => dTDP-glucose. dTTP + D-Glucose 1-phosphate <=> Diphosphate + dTDP-glucose (R02328, EC 2.7.7.24). Catalysed by glucose-1-phosphate thymidylyltransferase: rfbA (GT348_08445).
dTDP-glucose => dTDP-4-oxo-6-deoxy-D-glucose. dTDP-glucose <=> dTDP-4-oxo-6-deoxy-D-glucose + H2O (R06513, EC 4.2.1.46). Catalysed by dTDP-glucose 4,6-dehydratase: rfbB (GT348_08450).

## Compounds on the reference map, across all species
D-Glucose 1-phosphate; dTDP-glucose; dTDP-4-amino-4,6-dideoxy-D-glucose; Acarbose; dTDP-4-oxo-6-deoxy-D-glucose; Validamycin A; 2-epi-5-epi-Valiolone; 2-epi-5-epi-Valiolone 7-phosphate; 5-epi-Valiolone 7-phosphate; 5-epi-Valiolone; 2-Keto-5-epi-valiolone; Valienone; Valienone 7-phosphate; Salbostatin; Cetoniacytone A; Validoxylamine A; alpha-D-Sedoheptulopyranose 7-phosphate; Acarbose 7IV-phosphate; 5-epi-Valiolol 7-phosphate; 1-epi-Valienol 7-phosphate; 1,7-Diphospho-1-epi-valienol; NDP-1-epi-valienol 7-phosphate; dTDP-acarviose-7-phosphate; 1-epi-Valienol 1-phosphate; NDP-1-epi-valienol; Salbostatin 6'-phosphate; Validamine 7-phosphate; Validone 7-phosphate; Validoxylamine A 7'-phosphate; 2-Amino-5-epi-valiolone; 2-Aminovalienone; Cetoniacytone B; Validamycin B; Valienol 1-phosphate; GDP-valienol; Valienol 7-phosphate

This pathway is Acarbose and validamycin biosynthesis - Aristophania vespae.
KEGG pathway bomb00525
Class: Metabolism > Biosynthesis of other secondary metabolites

## Related pathways
Pentose phosphate pathway; Amino sugar and nucleotide sugar metabolism
